Thiamine metabolism in Enterococcus gallinarum ERR2221347
Subsystem of AGORA2 Enterococcus gallinarum ERR2221347, a genome-scale metabolic model of Enterococcus gallinarum ERR2221347, version 2.01. It holds 4 reactions and 4 genes.

reaction | equation | compartment | EC | gene rule | PMID
hydroxymethylpyrimidine kinase (ATP) | 4-Amino-5-hydroxymethyl-2-methylpyrimidine + ATP => 4-Amino-2-methyl-5-phosphomethylpyrimidine + ADP + H+ | cytosol | 2.7.1.49 | ERR2221347.contigs.RAST.CDS.2501 | -
phosphomethylpyrimidine kinase | 4-Amino-2-methyl-5-phosphomethylpyrimidine + ATP => 2-Methyl-4-amino-5-hydroxymethylpyrimidine diphosphate + ADP | cytosol | 2.7.4.7 | ERR2221347.contigs.RAST.CDS.2501 | -
thiazole phosphate synthesis | ATP + L-cysteine + 1-deoxy-D-xylulose 5-phosphate + L-tyrosine => 4-Hydroxy-benzyl alcohol + 4-Methyl-5-(2-phosphoethyl)-thiazole + L-alanine + AMP + CO2 + H2O + H+ + Diphosphate | cytosol | - | unknown genes and (ERR2221347.contigs.RAST.CDS.509 or ERR2221347.contigs.RAST.CDS.2088) | -
Thiamin Pyrophosphokinase (Ec 2.7.6.2) | ATP + Thiamin => AMP + H+ + Thiamine diphosphate | cytosol | 2.7.6.2 | ERR2221347.contigs.RAST.CDS.538 | -

Genes: ERR2221347.contigs.RAST.CDS.2501, ERR2221347.contigs.RAST.CDS.509, ERR2221347.contigs.RAST.CDS.2088, ERR2221347.contigs.RAST.CDS.538